One subsystem of 463014.3 (emmamglass/ProbioticsAndWomensHealth), a genome-scale metabolic model of Bordetella flabilis: 3 reactions and 8 genes.
The model file names no subsystems; reactions are grouped by the subsystem or pathway that their identifiers have in BiGG, VMH, KEGG or MetaCyc, so a group may be only a fragment of its pathway.
Identifiers like pses:PSCI_5565 are KEGG genes, often of other species, which seem to stand in for this genome's matching genes.

- NADP + Propionyl-CoA ⇌ NADPH + H+ + Acrylyl-CoA in the cytosol. Propanoyl-Coa:Nadp+ 2-Oxidoreductase, Nucleus (EC 1.3.1.-, 1.3.1.84), encoded by pses:PSCI_5565 or cfus:CYFUS_007357 or niy:FQ775_13560.
- Succinyl-CoA + L-Malate ⇌ Malyl-CoA + Succinate in the cytosol. Succinyl-Coa:Malate Coa-Transferase (EC 2.8.3.-, 2.8.3.22), encoded by cag:Cagg_1331 or cau:Caur_0178 or rrs:RoseRS_4175 or rrs:RoseRS_4176.
- (E)-3-carboxybut-2-enoyl-CoA + H2O ⇌ L-Citramalyl-CoA in the cytosol. (3S)-citramalyl-CoA hydro-lyase (mesaconyl-C4-CoA-forming) (EC 4.2.1.153), encoded by bfz:BAU07_00030.

Genes: pses:PSCI_5565, cfus:CYFUS_007357, niy:FQ775_13560, cag:Cagg_1331, cau:Caur_0178, rrs:RoseRS_4175, rrs:RoseRS_4176, bfz:BAU07_00030

Subsystem: Carbon fixation pathways in prokaryotes